1,4-dihydroxy-2-naphthoate biosynthesis in Carnobacterium maltaromaticum LMA28

Class: Quinol/quinone metabolism. Proteins placed by automatic annotation (unreviewed entries).

Sub-pathway: 1,4-dihydroxy-2-naphthoate from chorismate
Step 2 of 7: 2-succinyl-5-enolpyruvyl-6-hydroxy-3-cyclohexene-1-carboxylic-acid synthase (EC 2.2.1.9). Genes: menD (BN424_3101, K8E6Q3)
  isochorismate + 2-oxoglutarate + H(+) = 5-enolpyruvoyl-6-hydroxy-2-succinyl-cyclohex-3-ene-1-carboxylate + CO2 [RHEA:25593]
Step 3 of 7: 2-succinyl-6-hydroxy-2,4-cyclohexadiene-1-carboxylate synthase (EC 4.2.99.20). Genes: menH (BN424_3100, K8EV40)
  5-enolpyruvoyl-6-hydroxy-2-succinyl-cyclohex-3-ene-1-carboxylate = (1R,6R)-6-hydroxy-2-succinyl-cyclohexa-2,4-diene-1-carboxylate + pyruvate [RHEA:25597]
Step 4 of 7: o-succinylbenzoate synthase (EC 4.2.1.113). Genes: menC (BN424_3099, K8E6M1)
  (1R,6R)-6-hydroxy-2-succinyl-cyclohexa-2,4-diene-1-carboxylate = 2-succinylbenzoate + H2O [RHEA:10196]
Step 5 of 7: o-succinylbenzoate--CoA ligase (EC 6.2.1.26). Genes: menE (BN424_3215, K8EVC3)
  2-succinylbenzoate + ATP + CoA = 2-succinylbenzoyl-CoA + AMP + diphosphate [RHEA:17009]
Step 6 of 7: 1,4-dihydroxy-2-naphthoyl-CoA synthase (EC 4.1.3.36). Genes: menB (BN424_3216, K8E6Z1)
  2-succinylbenzoyl-CoA + H(+) = 1,4-dihydroxy-2-naphthoyl-CoA + H2O [RHEA:26562]
